Organism: Streptomyces griseoruber. Proteins placed by automatic annotation (unreviewed entries).

Sub-pathway: (S)-dihydroorotate from bicarbonate
Step 1 of 3: carbamoyl-phosphate synthase (glutamine-hydrolyzing) (EC 6.3.5.5); glutaminase (EC 3.5.1.2). Genes: carA (AQJ64_36005, A0A101SNA7)
  hydrogencarbonate + L-glutamine + 2 ATP + H2O = carbamoyl phosphate + L-glutamate + 2 ADP + phosphate + 2 H(+) [RHEA:18633]
  L-glutamine + H2O = L-glutamate + NH4(+) [RHEA:15889]
Step 1 of 3: carbamoyl-phosphate synthase (glutamine-hydrolyzing) (EC 6.3.5.5); carbamoyl-phosphate synthase (ammonia) (EC 6.3.4.16). Genes: carB (AQJ64_36010, A0A101SMS1)
  hydrogencarbonate + L-glutamine + 2 ATP + H2O = carbamoyl phosphate + L-glutamate + 2 ADP + phosphate + 2 H(+) [RHEA:18633]
  hydrogencarbonate + NH4(+) + 2 ATP = carbamoyl phosphate + 2 ADP + phosphate + 2 H(+) [RHEA:18029]
Step 2 of 3: aspartate carbamoyltransferase (EC 2.1.3.2). Genes: pyrB (AQJ64_35990, A0A117R8K6)
  carbamoyl phosphate + L-aspartate = N-carbamoyl-L-aspartate + phosphate + H(+) [RHEA:20013]
Step 3 of 3: dihydroorotase (EC 3.5.2.3). Genes: pyrC (AQJ64_35995, A0A101SNF6)
  (S)-dihydroorotate + H2O = N-carbamoyl-L-aspartate + H(+) [RHEA:24296]

Sub-pathway: orotate from (S)-dihydroorotate (quinone route)
Step 1 of 1: dihydroorotate dehydrogenase (quinone) (EC 1.3.5.2). Genes: pyrD (AQJ64_36015, A0A101SN63)
  (S)-dihydroorotate + a quinone = orotate + a quinol [RHEA:30187]

Sub-pathway: UMP from orotate
Step 1 of 2: orotate phosphoribosyltransferase (EC 2.4.2.10). Genes: pyrE (AQJ64_29305, A0A101SS30)
  orotidine 5'-phosphate + diphosphate = orotate + 5-phospho-alpha-D-ribose 1-diphosphate [RHEA:10380]
Step 2 of 2: orotidine-5'-phosphate decarboxylase (EC 4.1.1.23). Genes: pyrF (AQJ64_36020, A0A101SN31)
  orotidine 5'-phosphate + H(+) = UMP + CO2 [RHEA:11596]

Pathway: UMP biosynthesis via de novo pathway (pyrimidine metabolism) in Streptomyces griseoruber.
